Organism: Lactuca sativa
Source: MapMan bin assignment (PLAZA 5.0)

Genes assigned to this bin (2):
- Lsat_1_v5_gn_9_29020
- Lsat_1_v5_gn_9_29121

MapMan bin: Coenzyme metabolism > chlorophyll metabolism > chlorophyll biosynthesis > magnesium-chelatase complex > component CHLH
Identifier: 7.13.1.1.2
Parent bin: Coenzyme metabolism > chlorophyll metabolism > chlorophyll biosynthesis > magnesium-chelatase complex
